Pyridoxal 5'-phosphate salvage in Grifola frondosa

Class: Cofactor metabolism. Proteins placed by automatic annotation (unreviewed entries).

Other members. Genes: pdxH (A0H81_08385, A0A1C7M332)
